# Biosynthesis of unsaturated fatty acids - Paraburkholderia ginsengisoli
KEGG pathway pgis01040
Organism: Paraburkholderia ginsengisoli (Prokaryotes > Bacteria > Betaproteobacteria > Paraburkholderia)
Genes are placed on KEGG's reference pathway by orthology. The organism may not use every step.
Class: Metabolism > Lipid metabolism

## Reactions
Palmitoyl-CoA => Hexadecanoic acid. Palmitoyl-CoA + H2O <=> CoA + Hexadecanoic acid (R01274, EC 3.1.2.2, 3.1.2.-). Catalysed by acyl-CoA thioesterase I: I6I06_04440; acyl-CoA thioesterase: I6I06_09400.
Stearoyl-CoA => Oleoyl-CoA. Stearoyl-CoA + 2 Ferrocytochrome b5 + Oxygen + 2 H+ <=> Oleoyl-CoA + 2 Ferricytochrome b5 + 2 H2O (R02222, EC 1.14.19.1). Catalysed by stearoyl-CoA desaturase (Delta-9 desaturase): I6I06_15630.
Palmitoyl-CoA => Palmitoleoyl-CoA. Palmitoyl-CoA + 2 Ferrocytochrome b5 + Oxygen + 2 H+ <=> Palmitoleoyl-CoA + 2 Ferricytochrome b5 + 2 H2O (R12173, EC 1.14.19.1). Catalysed by stearoyl-CoA desaturase (Delta-9 desaturase): I6I06_15630.
